Iron-sulfur cluster biosynthesis in Corallococcus macrosporus DSM 14697

Class: Cofactor biosynthesis. Proteins placed by automatic annotation (unreviewed entries).

Member: cysteine desulfurase (EC 2.8.1.7). Genes: iscS (MYMAC_004879, A0A250JZX4)
  (sulfur carrier)-H + L-cysteine = (sulfur carrier)-SH + L-alanine [RHEA:43892]
